Organism: Rhizobium leguminosarum bv. trifolii. Proteins placed by automatic annotation (unreviewed entries).

Member: alpha,alpha-trehalose-phosphate synthase (UDP-forming) (EC 2.4.1.15). Genes: otsA (A4GW42)
  D-glucose 6-phosphate + UDP-alpha-D-glucose = alpha,alpha-trehalose 6-phosphate + UDP + H(+) [RHEA:18889]

Pathway: trehalose biosynthesis (glycan biosynthesis) in Rhizobium leguminosarum bv. trifolii.
